# Glycine, serine and threonine metabolism - Planctellipticum variicoloris
KEGG pathway pvar00260
Organism: Planctellipticum variicoloris (Prokaryotes > Bacteria > Planctomycetota > Planctellipticum)
The steps and any description are KEGG's general ones. This genome's genes are matched to them by orthology.
Class: Metabolism > Amino acid metabolism

Serine biosynthesis, glycerate-3P => serine (module M00020, complete in this genome)
Step 1: 3-Phospho-D-glycerate <=> 3-Phosphonooxypyruvate. 3-Phospho-D-glycerate + NAD+ <=> 3-Phosphonooxypyruvate + NADH + H+ (R01513, EC 1.1.1.95). Catalysed by D-3-phosphoglycerate dehydrogenase / 2-oxoglutarate reductase: SH412_000267, serA (SH412_000770), SH412_005086.
Step 2: 3-Phosphonooxypyruvate <=> O-Phospho-L-serine. O-Phospho-L-serine + 2-Oxoglutarate <=> 3-Phosphonooxypyruvate + L-Glutamate (R04173, EC 2.6.1.52). Catalysed by phosphoserine aminotransferase: serC (SH412_000822).
Step 3: O-Phospho-L-serine => L-Serine. O-Phospho-L-serine + H2O <=> L-Serine + Orthophosphate (R00582, EC 3.1.3.3). Catalysed by phosphoserine phosphatase: SH412_001593.

Glycine cleavage system (module M00621, complete in this genome)
Step 1: Glycine + Lipoylprotein <=> [Protein]-S8-aminomethyldihydrolipoyllysine + CO2 (R03425, EC 1.4.4.2). Catalysed by glycine cleavage system P protein (glycine dehydrogenase) subunit 1: gcvPA (SH412_003499); glycine cleavage system P protein (glycine dehydrogenase) subunit 2: gcvPB (SH412_003498).
Step 2: [Protein]-S8-aminomethyldihydrolipoyllysine + Tetrahydrofolate <=> Dihydrolipoylprotein + 5,10-Methylenetetrahydrofolate + Ammonia (R04125, EC 2.1.2.10). Catalysed by glycine cleavage system T protein (aminomethyltransferase): gcvT (SH412_002613).
Step 3: Dihydrolipoylprotein => Lipoylprotein. Dihydrolipoylprotein + NAD+ <=> Lipoylprotein + NADH + H+ (R03815, EC 1.8.1.4). Catalysed by dihydrolipoyl dehydrogenase: lpdA (SH412_001094), lpdA (SH412_001929).
Step 4: From the substrate of step 2: Glycine + Tetrahydrofolate => Ammonia + 5,10-Methylenetetrahydrofolate. Glycine + Tetrahydrofolate + NAD+ <=> 5,10-Methylenetetrahydrofolate + Ammonia + CO2 + NADH + H+ (R01221, EC 1.4.1.27). Catalysed by glycine cleavage system P protein (glycine dehydrogenase) subunit 1: gcvPA; glycine cleavage system P protein (glycine dehydrogenase) subunit 2: gcvPB; dihydrolipoyl dehydrogenase: lpdA; glycine cleavage system T protein (aminomethyltransferase): gcvT; glycine cleavage system H protein: SH412_001920, gcvH (SH412_003500).

Threonine biosynthesis, aspartate => homoserine => threonine (module M00018, partly present)
Step 1: L-Aspartate => 4-Phospho-L-aspartate. ATP + L-Aspartate <=> ADP + 4-Phospho-L-aspartate (R00480, EC 2.7.2.4). Catalysed by aspartate kinase: SH412_002265.
Step 2: 4-Phospho-L-aspartate => L-Aspartate 4-semialdehyde. L-Aspartate 4-semialdehyde + Orthophosphate + NADP+ <=> 4-Phospho-L-aspartate + NADPH + H+ (R02291, EC 1.2.1.11). Catalysed by aspartate-semialdehyde dehydrogenase: SH412_002584.
Step 3: L-Aspartate 4-semialdehyde <=> L-Homoserine. L-Homoserine + NAD+ <=> L-Aspartate 4-semialdehyde + NADH + H+ (R01773, EC 1.1.1.3). Catalysed by homoserine dehydrogenase: SH412_000811. Alternatively: L-Homoserine + NADP+ <=> L-Aspartate 4-semialdehyde + NADPH + H+ (R01775, EC 1.1.1.3). Catalysed by homoserine dehydrogenase: SH412_000811.
Step 4: L-Homoserine => O-Phospho-L-homoserine. Reaction R01771. No gene is listed for this step.
Step 5: O-Phospho-L-homoserine => L-Threonine. O-Phospho-L-homoserine + H2O <=> L-Threonine + Orthophosphate (R01466, EC 4.2.3.1). Catalysed by threonine synthase: SH412_001315, thrC (SH412_004447).

Betaine degradation, bacteria, betaine => pyruvate (module M00975, partly present)
Step 1: Betaine => N,N-Dimethylglycine. Reaction R13016. No gene is listed for this step.
Step 2: N,N-Dimethylglycine => Sarcosine. Reaction R01564 or R01565 or R13028. No gene is listed for this step.
Step 3: Sarcosine => Glycine. Sarcosine + H2O + Oxygen <=> Glycine + Formaldehyde + Hydrogen peroxide (R00610, EC 1.5.3.1). Catalysed by sarcosine oxidase: solA (SH412_004281).
Step 4: Glycine <=> L-Serine. 5,10-Methylenetetrahydrofolate + Glycine + H2O <=> Tetrahydrofolate + L-Serine (R00945, EC 2.1.2.1). Catalysed by glycine hydroxymethyltransferase: SH412_002644.
Step 5: L-Serine => Pyruvate. L-Serine <=> Pyruvate + Ammonia (R00220, EC 4.3.1.19). Catalysed by threonine dehydratase: ilvA (SH412_001831), SH412_002593.

Further reactions
* N(alpha)-Acetyl-L-2,4-diaminobutyrate => L-2,4-Diaminobutanoate. N(alpha)-Acetyl-L-2,4-diaminobutyrate + H2O <=> L-2,4-Diaminobutanoate + Acetate (R09801, EC 3.5.1.125). Catalysed by N2-acetyl-L-2,4-diaminobutanoate deacetylase: SH412_004336.
* L-2,4-Diaminobutanoate => 1,3-Diaminopropane. L-2,4-Diaminobutanoate <=> 1,3-Diaminopropane + CO2 (R07650, EC 4.1.1.86). Catalysed by L-2,4-diaminobutyrate decarboxylase: SH412_000085, SH412_002904.
* (2S,3S)-2-Acetamido-3-hydroxy-4-aminobutyrate => 4-Amino-L-allothreonine. (2S,3S)-2-Acetamido-3-hydroxy-4-aminobutyrate + H2O <=> 4-Amino-L-allothreonine + Acetate (R13639, EC 3.5.1.125). Catalysed by N2-acetyl-L-2,4-diaminobutanoate deacetylase: SH412_004336.
* L-Threonine <=> Glycine. L-Threonine <=> Glycine + Acetaldehyde (R00751, EC 4.1.2.48). Catalysed by threonine aldolase: SH412_003433, SH412_003947.
* Glycine <=> Glyoxylate. Glycine + 2-Oxoglutarate <=> Glyoxylate + L-Glutamate (R00372, EC 2.6.1.44). Catalysed by alanine-glyoxylate transaminase / serine-glyoxylate transaminase / serine-pyruvate transaminase: SH412_004183.
* Glycine <=> L-Allothreonine. L-Allothreonine <=> Glycine + Acetaldehyde (R06171, EC 4.1.2.48). Catalysed by threonine aldolase: SH412_003433, SH412_003947.
* L-Threonine => 2-Oxobutanoate. L-Threonine <=> 2-Oxobutanoate + Ammonia (R00996, EC 4.3.1.19). Catalysed by threonine dehydratase: ilvA, SH412_002593.
* L-Serine <=> Hydroxypyruvate. L-Serine + Pyruvate <=> Hydroxypyruvate + L-Alanine (R00585, EC 2.6.1.51). Catalysed by alanine-glyoxylate transaminase / serine-glyoxylate transaminase / serine-pyruvate transaminase: SH412_004183.
* L-Serine <=> Glycine. L-Serine + Glyoxylate <=> Hydroxypyruvate + Glycine (R00588, EC 2.6.1.45). Catalysed by alanine-glyoxylate transaminase / serine-glyoxylate transaminase / serine-pyruvate transaminase: SH412_004183.
* L-Serine => L-Tryptophan. L-Serine + Indoleglycerol phosphate <=> L-Tryptophan + D-Glyceraldehyde 3-phosphate + H2O (R02722, EC 4.2.1.20). Catalysed by tryptophan synthase alpha chain: trpA (SH412_005613); tryptophan synthase beta chain: trpB (SH412_005614).
* D-Glycerate => 2-Phospho-D-glycerate. D-Glycerate + ATP <=> 2-Phospho-D-glycerate + ADP (R08572, EC 2.7.1.165). Catalysed by glycerate 2-kinase: SH412_003031.
* 2-Phospho-D-glycerate <=> 3-Phospho-D-glycerate (R01518, EC 5.4.2.12). Catalysed by 2,3-bisphosphoglycerate-independent phosphoglycerate mutase: SH412_000387, SH412_001766.

Modules complete in this genome
* Serine biosynthesis, glycerate-3P => serine (M00020)
* Glycine cleavage system (M00621)
